Cell cycle organisation > organelle division > mitochondrion and peroxisome division > mitochondrial fission factor (NETWORK/ELM1)
Digitaria exilis, MapMan bin assignment (PLAZA 5.0)

Identifier: 13.6.2.4
Parent bin: Cell cycle organisation > organelle division > mitochondrion and peroxisome division

Genes assigned to this bin (6):
- Dexi1A01G0016060
- Dexi1A01G0016270
- Dexi1B01G0014920
- Dexi1B01G0015170
- Dexi7A01G0006010
- Dexi7B01G0006910
